Target: Fbxo2
Organism: Mus musculus (translated from human by orthology)
Identifier: Q80UW2
Protein name: F-box only protein 2

Regulation collected from pathway and interaction resources:
Myc (Myc proto-oncogene protein) inhibits Fbxo2 [SPIKE; PMID 17093053]
Smarca4 (SWI/SNF-related matrix-associated actin-dependent regulator of chromatin subfamily A member 4) regulates transcription of Fbxo2 [PAZAR; PMID 19505939]
Binding partners, no direction known: Gjb2 [SPIKE; PMID 15109709, 17494702]; Hhip [SPIKE; PMID 16682404]; Itgb1 [HINT, HPRD; PMID 16275327, 33961781, 12140560]; Skp1 [BioGRID, HINT, HPRD, HuRI, InnateDB, IntAct, Lit-BM-17, SPIKE; PMID 17389369, 18284940, 32931479, 9857061, 10531037, 15109709, 17494702, 18203720, 19159283, 33961781, 10531035, 25416956, 32296183, 27705803]